Fumigatus_GEM (panAsp-GEM): Alanine and Aspartate Metabolism
Organism: Aspergillus fumigatus
11 reactions and 12 genes.
The model file names no subsystems; reactions are grouped by the subsystem or pathway that their identifiers have in BiGG, VMH, KEGG or MetaCyc, so a group may be only a fragment of its pathway.

- 2-oxoglutaramate + H2O <=> 2-oxoglutarate + NH3 in the cytoplasm. 2-oxoglutaramate amidohydrolase (EC 3.5.1.3, 3.5.1.111), encoded by AFUA_6G13230.
- 2-oxoglutarate + L-aspartate <=> L-glutamate + oxaloacetate in the cytoplasm. L-Aspartate:2-oxoglutarate aminotransferase (EC 2.6.1.1), encoded by AFUA_1G04160 or AFUA_2G09650 or AFUA_6G02490.
- 2-oxoglutaramate + H2O <=> 2-oxoglutarate + NH3 in the mitochondrion. 2-oxoglutaramate amidohydrolase (EC 3.5.1.3, 3.5.1.111), encoded by AFUA_6G13230.
- 2-oxoglutarate + L-alanine <=> pyruvate + L-glutamate in the mitochondrion. L-Alanine:2-oxoglutarate aminotransferase (EC 2.6.1.2), encoded by AFUA_6G07770.
- L-glutamate + oxaloacetate => 2-oxoglutarate + L-aspartate in the mitochondrion. L-Aspartate:2-oxoglutarate aminotransferase (EC 2.6.1.1), encoded by AFUA_4G10410.
- L-aspartate + 2-oxoglutarate <=> oxaloacetate + L-glutamate in the peroxisome. L-Aspartate:2-oxoglutarate aminotransferase (EC 2.6.1.1), encoded by AFUA_1G04160 or AFUA_2G09650 or AFUA_6G02490.
- L-asparagine + H2O => L-aspartate + NH3 in the extracellular. L-Asparagine amidohydrolase (EC 3.5.1.1, 3.5.1.38, 3.5.5.4), encoded by AFUA_1G02780.
- H2O + oxygen + L-aspartate => H2O2 + oxaloacetate + NH3 in the cytoplasm. L-Aspartic acid:oxygen oxidoreductase (deaminating) (EC 1.4.3.2, 1.4.3.16), encoded by AFUA_7G06810 or AFUA_6G12060.
- H2O + ATP + L-aspartate + L-glutamine => diphosphate + AMP + L-glutamate + L-asparagine in the cytoplasm. L-aspartate:L-glutamine amido-ligase (AMP-forming) (EC 6.3.5.4), encoded by AFUA_4G06900.
- H2O + L-asparagine => L-aspartate + NH3 in the cytoplasm. L-Asparagine amidohydrolase (EC 3.5.1.1, 3.5.1.38, 3.5.5.4), encoded by AFUA_2G04280 or AFUA_5G02930.
- ATP + L-aspartate + NH3 => L-asparagine + diphosphate + AMP in the cytoplasm. L-aspartate:ammonia ligase (AMP-forming) (EC 6.3.1.1, 6.3.5.4), encoded by AFUA_4G06900.